Organism: Eucalyptus grandis
Source: MapMan bin assignment (PLAZA 5.0)

Genes assigned to this bin (2):
- LOC104438507 (protein kinase PINOID 2)
- LOC104444877 (protein kinase PINOID)

MapMan bin: Phytohormone action > auxin > transport > polar auxin transport > regulatory kinase (PINOID)
Identifier: 11.2.4.1.2
Parent bin: Phytohormone action > auxin > transport > polar auxin transport
